UMP biosynthesis via salvage pathway in Akanthomyces lecanii

Class: Pyrimidine metabolism. Proteins placed by automatic annotation (unreviewed entries).

Other members. Genes: LLEC1_00552 (A0A179I7Q6)
